7-cyano-7-deazaguanine biosynthesis in Allofrancisella guangzhouensis

Class: Purine metabolism. Proteins placed by automatic annotation (unreviewed entries).

Member: 6-carboxytetrahydropterin synthase (EC 4.1.2.50). Genes: SD28_03250 (A0A0A8E987)
  7,8-dihydroneopterin 3'-triphosphate + H2O = 6-carboxy-5,6,7,8-tetrahydropterin + triphosphate + acetaldehyde + 2 H(+) [RHEA:27966]
